Molybdopterin biosynthesis in Trinickia symbiotica

Class: Cofactor biosynthesis. Proteins placed by automatic annotation (unreviewed entries).

Member: molybdopterin synthase (EC 2.8.1.12). Genes: C0Z20_30070 (A0A2N7WLX4)
  2 [molybdopterin-synthase sulfur-carrier protein]-C-terminal-Gly-aminoethanethioate + cyclic pyranopterin phosphate + H2O = molybdopterin + 2 [molybdopterin-synthase sulfur-carrier protein]-C-terminal Gly-Gly + 2 H(+) [RHEA:26333]
Member: molybdopterin adenylyltransferase (EC 2.7.7.75). Genes: C0Z20_17585 (A0A2N7X288)
  molybdopterin + ATP + H(+) = adenylyl-molybdopterin + diphosphate [RHEA:31331]
Member: molybdopterin molybdotransferase (EC 2.10.1.1). Genes: C0Z20_30060 (A0A2N7WLX2), C0Z20_17395 (A0A2N7X229)
  adenylyl-molybdopterin + molybdate = Mo-molybdopterin + AMP + H(+) [RHEA:35047]
Member: GTP 3',8-cyclase (EC 4.1.99.22). Genes: moaA (C0Z20_17385, A0A2N7X1L9)
  GTP + AH2 + S-adenosyl-L-methionine = (8S)-3',8-cyclo-7,8-dihydroguanosine 5'-triphosphate + 5'-deoxyadenosine + L-methionine + A + H(+) [RHEA:49576]
Member: cyclic pyranopterin monophosphate synthase (EC 4.6.1.17). Genes: moaC (C0Z20_12345, A0A2N7X3F3)
  (8S)-3',8-cyclo-7,8-dihydroguanosine 5'-triphosphate = cyclic pyranopterin phosphate + diphosphate [RHEA:49580]
